CTP biosynthesis via de novo pathway in Rubripirellula tenax

Class: Pyrimidine metabolism. Proteins placed by automatic annotation (unreviewed entries).

Sub-pathway: UDP from UMP (UMPK route)
Step 1 of 1: UMP kinase (EC 2.7.4.22). Genes: pyrH (Poly51_09330, A0A5C6FJ97)
  UMP + ATP = UDP + ADP [RHEA:24400]

Sub-pathway: CTP from UDP
Step 2 of 2: CTP synthase (glutamine hydrolyzing) (EC 6.3.4.2). Genes: pyrG (Poly51_40640, A0A5C6ETV0)
  UTP + L-glutamine + ATP + H2O = CTP + L-glutamate + ADP + phosphate + 2 H(+) [RHEA:26426]
  L-glutamine + H2O = L-glutamate + NH4(+) [RHEA:15889]
  UTP + NH4(+) + ATP = CTP + ADP + phosphate + 2 H(+) [RHEA:16597]
